# Chromatin organisation > post-translational histone modification > PRC1 bifunctional histone ubiquitination and methylation reader complex > core components > modification writer component BMI1

Organism: Triticum aestivum
Source: MapMan bin assignment (PLAZA 5.0)

Genes assigned to this bin (12):
LOC123110492, LOC123113263, LOC123113704, LOC123123229, LOC123102307, LOC123119492, LOC123105430, LOC123122781, LOC123104945, LOC123113246, LOC123122754, LOC123104976

Identifier: 12.3.6.1.1
Parent bin: Chromatin organisation > post-translational histone modification > PRC1 bifunctional histone ubiquitination and methylation reader complex > core components
